Organism: Paenibacillus lentus. Proteins placed by automatic annotation (unreviewed entries).

Sub-pathway: sirohydrochlorin from precorrin-2
Step 1 of 1: precorrin-2 dehydrogenase (EC 1.3.1.76). Genes: EIM92_10120 (A0A3Q8S7H4)
  precorrin-2 + NAD(+) = sirohydrochlorin + NADH + 2 H(+) [RHEA:15613]

Pathway: siroheme biosynthesis (porphyrin-containing compound metabolism) in Paenibacillus lentus.
